Biotin biosynthesis in Natrinema salifodinae

Class: Cofactor biosynthesis. Proteins placed by automatic annotation (unreviewed entries).

Sub-pathway: biotin from 7,8-diaminononanoate
Step 1 of 2: dethiobiotin synthase (EC 6.3.3.3). Genes: bioD (SAMN05216285_0751, A0A1I0MD64)
  (7R,8S)-7,8-diammoniononanoate + CO2 + ATP = (4R,5S)-dethiobiotin + ADP + phosphate + 3 H(+) [RHEA:15805]
Step 2 of 2: biotin synthase (EC 2.8.1.6). Genes: bioB (SAMN05216285_0754, A0A1I0MB16)
  (4R,5S)-dethiobiotin + (sulfur carrier)-SH + 2 reduced [2Fe-2S]-[ferredoxin] + 2 S-adenosyl-L-methionine = (sulfur carrier)-H + biotin + 2 5'-deoxyadenosine + 2 L-methionine + 2 oxidized [2Fe-2S]-[ferredoxin] [RHEA:22060]
